One subsystem of AGORA2 Roseomonas cervicalis ATCC 49957, a genome-scale metabolic model of Roseomonas cervicalis ATCC 49957, version 2.01: 18 reactions and 23 genes.

1. aconitase (half-reaction A, Citrate hydro-lyase), EC 4.2.1.3
   Citrate <-> cis-Aconitate + H2O  (cytosol)
   Genes: unknown gene and HMPREF0731_RS09785

2. aconitase (half-reaction B, Isocitrate hydro-lyase), EC 4.2.1.3
   cis-Aconitate + H2O <-> Isocitrate  (cytosol)
   Genes: HMPREF0731_RS09785 and unknown gene

3. Isocitrate lyase, EC 4.1.3.1
   Isocitrate -> glyoxylate + Succinate  (cytosol)
   Genes: HMPREF0731_RS13340 or HMPREF0731_RS17340 or HMPREF0731_RS15145

4. succinate dehydrogenase, EC 1.3.5.2
   FAD + Succinate <-> FADH2 + Fumarate  (cytosol)
   Genes: HMPREF0731_RS09160 or HMPREF0731_RS09165 or (unknown gene and HMPREF0731_RS09170 and HMPREF0731_RS09175) or (HMPREF0731_RS13320 or HMPREF0731_RS17115)

5. fumarate reductase, EC 1.3.99.1
   Fumarate + Menaquinol 8 -> Menaquinone 8 + Succinate  (cytosol)
   Genes: HMPREF0731_RS09170 or ((HMPREF0731_RS17115 or HMPREF0731_RS13320) and HMPREF0731_RS09160 and unknown genes and HMPREF0731_RS09165 and unknown gene) or (HMPREF0731_RS09175 and HMPREF0731_RS09170)

6. succinate dehydrogenase (irreversible), EC 1.3.5.2
   Ubiquinone-8 + Succinate -> Fumarate + Ubiquinol-8  (cytosol)
   Genes: HMPREF0731_RS09170 or (HMPREF0731_RS09160 and (HMPREF0731_RS13320 or HMPREF0731_RS17115) and unknown genes and HMPREF0731_RS09165) or (HMPREF0731_RS09175 and HMPREF0731_RS09170)

7. fumarate reductase, EC 1.3.99.1
   2-Demethylmenaquinol 8 + Fumarate -> 2-Demethylmenaquinone 8 + Succinate  (cytosol)
   Genes: HMPREF0731_RS09170 or (unknown gene and HMPREF0731_RS09165 and HMPREF0731_RS09160 and (HMPREF0731_RS13320 or HMPREF0731_RS17115) and unknown genes or (HMPREF0731_RS09175 and HMPREF0731_RS09170)

8. succinyl-CoA synthetase (ADP-forming), EC 6.2.1.5
   ATP + CoA + Succinate <-> ADP + phosphate + Succinyl-CoA  (cytosol)
   Genes: HMPREF0731_RS09200 and HMPREF0731_RS09195

9. succinyl-CoA:enzyme N6-(dihydrolipoyl)lysine S-succinyltransferase, irreversible
   dihydrolipoamide + Succinyl-CoA -> S-Succinyldihydrolipoamide + CoA  (cytosol)
   Genes: HMPREF0731_RS09210

10. 3-Carboxy-1-hydroxypropyl-ThPP:lipoamide, EC 1.2.4.2
   3-Carboxy-1-hydroxypropyl-ThPP + lipoamide <-> S-Succinyldihydrolipoamide + Thiamine diphosphate  (cytosol)
   Genes: HMPREF0731_RS09205

11. 2-oxoglutarate dehydrogenase, EC 1.2.4.2
   2-Oxoglutarate + H+ + Thiamine diphosphate -> 3-Carboxy-1-hydroxypropyl-ThPP + CO2  (cytosol)
   Genes: HMPREF0731_RS09205

12. fumarate reductase, EC 1.3.99.1
   Fumarate + Ubiquinol-8 -> Ubiquinone-8 + Succinate  (cytosol)

13. Fumarase, EC 4.2.1.2
   Fumarate + H2O <-> L-malate  (cytosol)
   Genes: HMPREF0731_RS10310 or HMPREF0731_RS20385

14. Malate Dehydrogenase, EC 1.1.1.299, 1.1.1.37
   L-malate + NAD+ <-> H+ + NADH + Oxaloacetate  (cytosol)
   Genes: HMPREF0731_RS09190 or HMPREF0731_RS05875 or HMPREF0731_RS23440 or HMPREF0731_RS09745

15. Oxaloacetate synthase, reversible, EC 2.3.3.1, 2.3.3.3, 4.1.3.7
   Citrate + CoA + H+ <-> Acetyl-CoA + H2O + Oxaloacetate  (cytosol)
   Genes: HMPREF0731_RS04410 or HMPREF0731_RS16530

16. phosphoenolpyruvate carboxykinase, EC 4.1.1.49
   ATP + Oxaloacetate <-> ADP + CO2 + Phosphoenolpyruvate  (cytosol)
   Genes: HMPREF0731_RS11300

17. Citrate Lyase, EC 4.1.3.6
   Citrate -> Acetate + Oxaloacetate  (cytosol)

18. succinate dehyrdogenase, EC 1.3.99.1
   FADH2 + Ubiquinone-8 <-> FAD + Ubiquinol-8  (cytosol)
   Genes: (HMPREF0731_RS09170 and HMPREF0731_RS09175) or HMPREF0731_RS09160 or HMPREF0731_RS09165

Subsystem: Citric acid cycle